Propanoate metabolism in Paeniclostridium sordellii W2967
Subsystem of AGORA2 Paeniclostridium sordellii W2967, a genome-scale metabolic model of Paeniclostridium sordellii W2967, version 2.01. It holds 9 reactions and 6 genes.
Reactions are grouped by the subsystem they have in other AGORA2 strains.

1. Methylmalonyl-CoA mutase (MMM2r), EC 5.4.99.2
   Succinyl-CoA <-> (R)-methylmalonyl-CoA(5-)  (cytoplasm)
   Genes: Paeniclostridium_sordellii_W2967__.RAST.CDS.963

2. methylmalonyl-CoA epimerase (MME), EC 5.1.99.1
   (R)-methylmalonyl-CoA(5-) <-> (S)-methylmalonyl-CoA(5-)  (cytoplasm)
   Genes: Paeniclostridium_sordellii_W2967__.RAST.CDS.960

3. 2-Oxobutanoate formate lyase (OBTFL), EC 2.3.1.54
   2-Oxobutanoate + CoA -> Formate + Propanoyl-CoA  (cytoplasm)
   Genes: Paeniclostridium_sordellii_W2967__.RAST.CDS.2795 or Paeniclostridium_sordellii_W2967__.RAST.CDS.1048 or Paeniclostridium_sordellii_W2967__.RAST.CDS.3069

4. 2-Methylcitrate Synthase (MCITS), EC 2.3.3.5
   H2O + Oxaloacetate + Propanoyl-CoA -> 2-methylcitrate(3-) + CoA + H+  (cytoplasm)

5. 2-methylcitrate dehydratase (MCITD), EC 4.2.1.79
   2-methylcitrate(3-) -> (Z)-but-2-ene-1,2,3-tricarboxylate + H2O  (cytoplasm)

6. 2-Methylisocitrate Dehydratase (MICITDr), EC 4.2.1.99
   (Z)-but-2-ene-1,2,3-tricarboxylate + H2O <-> (2S,3R)-3-hydroxybutane-1,2,3-tricarboxylate  (cytoplasm)

7. methylisocitrate lyase (MCITL2), EC 4.1.3.30
   (2S,3R)-3-hydroxybutane-1,2,3-tricarboxylate <-> Pyruvate + Succinate  (cytoplasm)

8. Phosphate acetyltransferase (PTA2), EC 2.3.1.8
   phosphate + Propanoyl-CoA -> CoA + Propanoyl phosphate  (cytoplasm)

9. Propionate kinase (PPAKr), EC 2.7.2.1
   ADP + Propanoyl phosphate <-> ATP + Propionate  (cytoplasm)
   Genes: Paeniclostridium_sordellii_W2967__.RAST.CDS.1986

Genes: Paeniclostridium_sordellii_W2967__.RAST.CDS.960, Paeniclostridium_sordellii_W2967__.RAST.CDS.963, Paeniclostridium_sordellii_W2967__.RAST.CDS.2795, Paeniclostridium_sordellii_W2967__.RAST.CDS.1048, Paeniclostridium_sordellii_W2967__.RAST.CDS.3069, Paeniclostridium_sordellii_W2967__.RAST.CDS.1986